# Predicted complex PLEKHA1-PPP1R15A
Organism: Homo sapiens
Complex Portal accession: CPX-14863

Components:
PPP1R15A (Protein phosphatase 1 regulatory subunit 15A, UniProt O75807)
PLEKHA1 (Pleckstrin homology domain-containing family A member 1, UniProt Q9HB21)

hu.MAP: huMAP3_02878.1
Evidence: machine learning method evidence used in automatic assertion (ECO:0008004)